# Hippo signaling pathway - fly - Bicyclus anynana (squinting bush brown)
KEGG pathway bany04391
Organism: Bicyclus anynana (squinting bush brown) (Eukaryotes > Animals > Insects > Lepidoptera)
Genes are placed on KEGG's reference pathway by orthology. The organism may not use every step.
Class: Environmental Information Processing > Signal transduction

Hippo signaling is an evolutionarily conserved signaling pathway that controls organ size during development from flies to humans. The core of the drosophila pathway is a kinase cascade consisting of four proteins including Hippo, Salvador, Warts and Mats. Upon activation by stimuli such as high cell density in cell culture, the Hippo pathway kinase cascade phosphorylates and inhibits the transcriptional co-activator Yorkie, thereby promoting cell apoptosis and restricting organ size overgrowth. When the Hippo pathway is inactivated, Yorkie translocates into the nucleus to bind to transcriptional factors to promote cell growth and proliferation.

[Interactions and regulation (reference wiring, genes placed by orthology)]
* fj inhibits ds.
* ds binds ft.
* ft indirectly inhibits dachs.
* dco activates ft by phosphorylation.
* lft activates ft.
* l(2)gl inhibits aPKC.
* Gug binds ft.
* app indirectly activates dachs.
* fj activates ft.

[Genes]
* lft (112051025): protein limb expression 1 homolog [K16673]
* fj (112058622): extracellular serine/threonine protein kinase four-jointed [K16674]
* ds (112058497): protein dachsous [K16507]
* ft (112044893): cadherin-related tumor suppressor [K16669]
* dco (112054532): casein kinase I [K08960; EC 2.7.11.1]
* Gug (112048529): arginine-glutamic acid dipeptide repeats protein [K05628]
* app (112043515): palmitoyltransferase ZDHHC18-like [K16675; EC 2.3.1.225]
* 112057986: lipoma-preferred partner homolog [K16676]
* 112058068: lipoma-preferred partner homolog [K16676]
* dachs (112043397): myosin-A isoform X2 [K16677]
* l(2)gl (112049893): lethal(2) giant larvae protein [K06094]
* aPKC (112044621): atypical protein kinase [K06069; EC 2.7.11.13]
